7-cyano-7-deazaguanine biosynthesis in Planococcus koreensis

Class: Purine metabolism. Proteins placed by automatic annotation (unreviewed entries).

Member: 6-carboxytetrahydropterin synthase (EC 4.1.2.50). Genes: HNQ44_002053 (A0A7W8FSI7)
  7,8-dihydroneopterin 3'-triphosphate + H2O = 6-carboxy-5,6,7,8-tetrahydropterin + triphosphate + acetaldehyde + 2 H(+) [RHEA:27966]
Member: 7-carboxy-7-deazaguanine synthase (EC 4.3.99.3). Genes: queE (HNQ44_002052, A0A7W8FT27)
  6-carboxy-5,6,7,8-tetrahydropterin + H(+) = 7-carboxy-7-carbaguanine + NH4(+) [RHEA:27974]
Member: 7-cyano-7-deazaguanine synthase (EC 6.3.4.20). Genes: queC (HNQ44_002054, A0A7W8FUH9)
  7-carboxy-7-carbaguanine + NH4(+) + 2 ATP = 7-cyano-7-carbaguanine + 2 AMP + 2 diphosphate + 2 H(+) [RHEA:27982]
